Vitamins and Cofactor Biosynthesis in Wenyingzhuangia marina DSM 100572
Subsystem of EMBL GEMs Wenyingzhuangia marina DSM 100572, a genome-scale metabolic model of Wenyingzhuangia marina DSM 100572. It holds 4 reactions and 3 genes.
The model file names no subsystems; reactions are grouped by the subsystem or pathway that their identifiers have in BiGG, VMH, KEGG or MetaCyc, so a group may be only a fragment of its pathway.

1. Acyl Carrier Protein Synthase (ACPS), EC 3.6.1.-
   Coenzyme A + H2O => 2 H+ + Pantetheine 4'-phosphate + Adenosine 3',5'-bisphosphate  (cytosol)
   Genes: WP_073119338.1

2. Oxygen Independent coproporphyrinogen-III oxidase (CPPPGOAN2)
   2 S-Adenosyl-L-methionine + Coproporphyrinogen III + 2 Nicotinamide adenine dinucleotide phosphate - reduced + 2 Ferredoxin (oxidized form 4:2) => 2 CO2 + 2 5'-Deoxyadenosine + 2 H+ + 2 L-Methionine + 2 Nicotinamide adenine dinucleotide phosphate + Protoporphyrinogen IX + 2 Ferredoxin (reduced form 4:2)  (cytosol)
   Genes: WP_073122197.1

3. 5,10-methylenetetrahydrofolate reductase (FADH2) (MTHFR), EC 1.7.99.5
   Flavin adenine dinucleotide reduced + H+ + 5,10-Methylenetetrahydrofolate => 5-Methyltetrahydrofolate + Flavin adenine dinucleotide oxidized  (cytosol)

4. Phosphopantothenate-cysteine ligase (PPNCL), EC 6.3.2.5
   D-4'-Phosphopantothenate + CTP + L-Cysteine => N-((R)-4-Phosphopantothenoyl)-L-cysteine + CDP + H+ + Phosphate  (cytosol)
   Genes: WP_073120368.1